EMBL GEMs Trichodesmium erythraeum IMS101: Murein Biosynthesis
Organism: Trichodesmium erythraeum IMS101
11 reactions and 4 genes.
The model file names no subsystems; reactions are grouped by the subsystem or pathway that their identifiers have in BiGG, VMH, KEGG or MetaCyc, so a group may be only a fragment of its pathway.

- H2O + Two linked disacharide pentapeptide and tripeptide murein units (uncrosslinked, middle of chain) => D-Alanine + Two linked disacharide tetrapeptide and tripeptide murein units (uncrosslinked, middle of chain) in the periplasm. Murein D,D-carboxypeptidase (murein5p3p) (periplasm) (EC 3.4.16.4), encoded by WP_011613503.1 or WP_011613742.1.
- 2 Undecaprenyl-diphospho-N-acetylmuramoyl-(N-acetylglucosamine)-L-ala-D-glu-meso-2,6-diaminopimeloyl-D-ala-D-ala [cytosol] => 2 H+ [cytosol] + 2 Undecaprenyl diphosphate [cytosol] + Two linked disacharide pentapeptide murein units (uncrosslinked, middle of chain) [periplasm]. Murein polymerizing transglycosylase, encoded by WP_011610299.1.
- Two linked disacharide pentapeptide murein units (uncrosslinked, middle of chain) => D-Alanine + Two disacharide linked murein units, pentapeptide crosslinked tetrapeptide (A2pm->D-ala) (middle of chain) in the periplasm. Murein crosslinking transpeptidase 1A:(A2pm->D-ala) (periplasm), encoded by WP_011611701.1.
- H2O + Two disacharide linked murein units, pentapeptide crosslinked tetrapeptide (A2pm->D-ala) (middle of chain) => D-Alanine + Two disacharide linked murein units, tetrapeptide corsslinked tetrapeptide (A2pm->D-ala) (middle of chain) in the periplasm. Murein D,D-carboxypeptidase (murein5px4p) (periplasm) (EC 3.4.16.4), encoded by WP_011613503.1 or WP_011613742.1.
- Two linked disacharide pentapeptide murein units (uncrosslinked, middle of chain) => D-Alanyl-D-alanine + Two disacharide linked murein units, pentapeptide corsslinked tripeptide (A2pm->A2pm) (middle of chain) in the periplasm. Murein crosslinking transpeptidase 1B:(A2pm->A2pm) (periplasm), encoded by WP_011611701.1.
- H2O + Two disacharide linked murein units, pentapeptide corsslinked tripeptide (A2pm->A2pm) (middle of chain) => D-Alanyl-D-alanine + Two disacharide linked murein units, tripeptide crosslinked tripeptide (A2pm->A2pm) (middle of chain) in the periplasm. Murein L,D-carboxypeptidase (murein5px3p) (periplasm) (EC 3.4.17.13), no gene assigned.
- H2O + Two linked disacharide pentapeptide murein units (uncrosslinked, middle of chain) => D-Alanine + Two linked disacharide pentapeptide and tetrapeptide murein units (uncrosslinked, middle of chain) in the periplasm. Murein D,D-carboxypeptidase (murein5p5p) (periplasm) (EC 3.4.16.4), encoded by WP_011613503.1 or WP_011613742.1.
- H2O + Two linked disacharide pentapeptide and tetrapeptide murein units (uncrosslinked, middle of chain) => D-Alanine + Two linked disacharide tetrapeptide murein units (uncrosslinked, middle of chain) in the periplasm. Murein D,D-carboxypeptidase (murein5p4p) (periplasm) (EC 3.4.16.4), encoded by WP_011613503.1 or WP_011613742.1.
- Undecaprenyl-diphospho-N-acetylmuramoyl-(N-acetylglucosamine)-L-ala-D-glu-meso-2,6-diaminopimeloyl-D-ala-D-ala [cytosol] + Two linked disacharide pentapeptide murein units (uncrosslinked, middle of chain) [periplasm] => H+ [cytosol] + Undecaprenyl diphosphate [cytosol] + Three linked disacharide pentapeptide murein units (uncrosslinked, middle of chain) [periplasm]. Murein polymerizing transglycosylase 2 (three linked units), no gene assigned.
- Three linked disacharide pentapeptide murein units (uncrosslinked, middle of chain) => 2 D-Alanine + Three disacharide linked murein units (pentapeptide crosslinked tetrapeptide (A2pm->D-ala) tetrapeptide corsslinked tetrapeptide (A2pm->D-ala)) (middle of chain) in the periplasm. Murein crosslinking transpeptidase 1A:(A2pm->D-ala) (periplasm), encoded by WP_011611701.1.
- H2O + Three disacharide linked murein units (pentapeptide crosslinked tetrapeptide (A2pm->D-ala) tetrapeptide corsslinked tetrapeptide (A2pm->D-ala)) (middle of chain) => D-Alanine + Three disacharide linked murein units (tetrapeptide crosslinked tetrapeptide (A2pm->D-ala) & tetrapeptide corsslinked tetrapeptide (A2pm->D-ala)) (middle of chain) in the periplasm. Murein D,D-carboxypeptidase (murein5px4px4p) (periplasm) (EC 3.4.16.4), encoded by WP_011613503.1 or WP_011613742.1.

Genes: WP_011611701.1, WP_011613503.1, WP_011613742.1, WP_011610299.1